Pathway: Purine metabolism - Paraburkholderia caribensis
KEGG pathway bcai00230
Organism: Paraburkholderia caribensis (Prokaryotes > Bacteria > Betaproteobacteria > Paraburkholderia)
Derived from the reference map by orthology, which does not show that the pathway is active here.
Class: Metabolism > Nucleotide metabolism

De novo purine biosynthesis, PRPP + glutamine => IMP (module M00048, complete in this genome)
1. 5-Phospho-alpha-D-ribose 1-diphosphate + L-Glutamine => 5-Phosphoribosylamine. 5-Phosphoribosylamine + Diphosphate + L-Glutamate <=> L-Glutamine + 5-Phospho-alpha-D-ribose 1-diphosphate + H2O (R01072, EC 2.4.2.14). Catalysed by amidophosphoribosyltransferase: K788_0000973.
2. 5-Phosphoribosylamine => 5'-Phosphoribosylglycinamide. ATP + 5-Phosphoribosylamine + Glycine <=> ADP + Orthophosphate + 5'-Phosphoribosylglycinamide (R04144, EC 6.3.4.13). Catalysed by phosphoribosylamine---glycine ligase: K788_0006652.
3. 5'-Phosphoribosylglycinamide => 5'-Phosphoribosyl-N-formylglycinamide. 10-Formyltetrahydrofolate + 5'-Phosphoribosylglycinamide <=> Tetrahydrofolate + 5'-Phosphoribosyl-N-formylglycinamide (R04325, EC 2.1.2.2). Catalysed by phosphoribosylglycinamide formyltransferase 1: K788_0005883. Alternatively: Formate + ATP + 5'-Phosphoribosylglycinamide <=> ADP + Orthophosphate + 5'-Phosphoribosyl-N-formylglycinamide (R06974, EC 6.3.1.21). Catalysed by phosphoribosylglycinamide formyltransferase 2: K788_0006630.
4. 5'-Phosphoribosyl-N-formylglycinamide => 2-(Formamido)-N1-(5'-phosphoribosyl)acetamidine. ATP + 5'-Phosphoribosyl-N-formylglycinamide + L-Glutamine + H2O <=> ADP + Orthophosphate + 2-(Formamido)-N1-(5'-phosphoribosyl)acetamidine + L-Glutamate (R04463, EC 6.3.5.3). Catalysed by phosphoribosylformylglycinamidine synthase: K788_0004441.
5. 2-(Formamido)-N1-(5'-phosphoribosyl)acetamidine => Aminoimidazole ribotide. ATP + 2-(Formamido)-N1-(5'-phosphoribosyl)acetamidine <=> ADP + Orthophosphate + Aminoimidazole ribotide (R04208, EC 6.3.3.1). Catalysed by phosphoribosylformylglycinamidine cyclo-ligase: K788_0004872.
6. Aminoimidazole ribotide => 5-Carboxyamino-1-(5-phospho-D-ribosyl)imidazole. ATP + Aminoimidazole ribotide + HCO3- <=> ADP + Orthophosphate + 5-Carboxyamino-1-(5-phospho-D-ribosyl)imidazole (R07404, EC 6.3.4.18). Catalysed by 5-(carboxyamino)imidazole ribonucleotide synthase: K788_0006727.
7. 5-Carboxyamino-1-(5-phospho-D-ribosyl)imidazole <=> 1-(5-Phospho-D-ribosyl)-5-amino-4-imidazolecarboxylate (R07405, EC 5.4.99.18). Catalysed by 5-(carboxyamino)imidazole ribonucleotide mutase: K788_0006728.
8. 1-(5-Phospho-D-ribosyl)-5-amino-4-imidazolecarboxylate <=> 1-(5'-Phosphoribosyl)-5-amino-4-(N-succinocarboxamide)-imidazole. ATP + 1-(5-Phospho-D-ribosyl)-5-amino-4-imidazolecarboxylate + L-Aspartate <=> ADP + Orthophosphate + 1-(5'-Phosphoribosyl)-5-amino-4-(N-succinocarboxamide)-imidazole (R04591, EC 6.3.2.6). Catalysed by phosphoribosylaminoimidazole-succinocarboxamide synthase: K788_0006729.
9. 1-(5'-Phosphoribosyl)-5-amino-4-(N-succinocarboxamide)-imidazole <=> 1-(5'-Phosphoribosyl)-5-amino-4-imidazolecarboxamide. 1-(5'-Phosphoribosyl)-5-amino-4-(N-succinocarboxamide)-imidazole <=> Fumarate + 1-(5'-Phosphoribosyl)-5-amino-4-imidazolecarboxamide (R04559, EC 4.3.2.2). Catalysed by adenylosuccinate lyase: K788_0004778.
10. 1-(5'-Phosphoribosyl)-5-amino-4-imidazolecarboxamide => 1-(5'-Phosphoribosyl)-5-formamido-4-imidazolecarboxamide. 10-Formyltetrahydrofolate + 1-(5'-Phosphoribosyl)-5-amino-4-imidazolecarboxamide <=> Tetrahydrofolate + 1-(5'-Phosphoribosyl)-5-formamido-4-imidazolecarboxamide (R04560, EC 2.1.2.3). Catalysed by phosphoribosylaminoimidazolecarboxamide formyltransferase / IMP cyclohydrolase: K788_00024370.
11. 1-(5'-Phosphoribosyl)-5-formamido-4-imidazolecarboxamide <=> IMP. IMP + H2O <=> 1-(5'-Phosphoribosyl)-5-formamido-4-imidazolecarboxamide (R01127, EC 3.5.4.10). Catalysed by phosphoribosylaminoimidazolecarboxamide formyltransferase / IMP cyclohydrolase: K788_00024370.

Purine degradation, xanthine => urea (module M00546, complete in this genome)
1. Xanthine => Urate. Xanthine + NAD+ + H2O <=> Urate + NADH + H+ (R02103, EC 1.17.1.4). Catalysed by xanthine dehydrogenase YagR molybdenum-binding subunit: K788_0007320, K788_0001853, K788_0008234; xanthine dehydrogenase YagS FAD-binding subunit: K788_0007319, K788_0001852, K788_0008233; xanthine dehydrogenase small subunit: K788_0003348, K788_0004948; xanthine dehydrogenase large subunit: K788_0003347, K788_0004949; xanthine dehydrogenase YagT iron-sulfur-binding subunit: K788_0007318, K788_0001851, K788_0008232.
2. Urate => 5-Hydroxyisourate. Urate + NADH + H+ + Oxygen <=> 5-Hydroxyisourate + NAD+ + H2O (R09514, EC 1.14.13.113). Catalysed by FAD-dependent urate hydroxylase: K788_0001442, K788_0001411.
3. 5-Hydroxyisourate => 5-Hydroxy-2-oxo-4-ureido-2,5-dihydro-1H-imidazole-5-carboxylate. 5-Hydroxyisourate + H2O <=> 5-Hydroxy-2-oxo-4-ureido-2,5-dihydro-1H-imidazole-5-carboxylate (R06601, EC 3.5.2.17). Catalysed by 5-hydroxyisourate hydrolase: K788_0003837.
4. 5-Hydroxy-2-oxo-4-ureido-2,5-dihydro-1H-imidazole-5-carboxylate => (S)-Allantoin. 5-Hydroxy-2-oxo-4-ureido-2,5-dihydro-1H-imidazole-5-carboxylate <=> (S)-Allantoin + CO2 (R06604, EC 4.1.1.97). Catalysed by 2-oxo-4-hydroxy-4-carboxy-5-ureidoimidazoline decarboxylase: K788_0003831.
5. (S)-Allantoin <=> Allantoate. (S)-Allantoin + H2O <=> Allantoate (R02425, EC 3.5.2.5). Catalysed by allantoinase: K788_0003830.
6. Allantoate <=> Urea. Allantoate + H2O <=> (S)-Ureidoglycolate + Urea (R02422, EC 3.5.3.4). Catalysed by allantoicase: K788_0006898, K788_0003832.

Adenine ribonucleotide degradation, AMP => Urate (module M00958, complete in this genome)
1. AMP => IMP. Reaction R00181. No gene is listed for this step.
2. IMP => Inosine. IMP + H2O <=> Inosine + Orthophosphate (R01126, EC 3.1.3.5). Catalysed by 5'-nucleotidase: K788_0008404; 5'/3'-nucleotidase: K788_0007957, K788_0006249.
3. From the substrate of step 1: AMP => Adenosine. AMP + H2O <=> Adenosine + Orthophosphate (R00183, EC 3.1.3.5). Catalysed by 5'-nucleotidase: K788_0008404; 5'/3'-nucleotidase: K788_0007957, K788_0006249.
4. Adenosine => Inosine. Adenosine + H2O <=> Inosine + Ammonia (R01560, EC 3.5.4.4). Catalysed by purine-nucleoside/S-methyl-5'-thioadenosine phosphorylase / adenosine deaminase: K788_0007968.
5. Inosine <=> Hypoxanthine. Inosine + Orthophosphate <=> Hypoxanthine + alpha-D-Ribose 1-phosphate (R01863, EC 2.4.2.1). Catalysed by purine-nucleoside/S-methyl-5'-thioadenosine phosphorylase / adenosine deaminase: K788_0007968; purine/pyrimidine-nucleoside phosphorylase: K788_0001632.
6. Hypoxanthine => Xanthine. Hypoxanthine + NAD+ + H2O <=> Xanthine + NADH + H+ (R01768, EC 1.17.1.4). Catalysed by xanthine dehydrogenase YagR molybdenum-binding subunit: K788_0007320, K788_0001853, K788_0008234; xanthine dehydrogenase YagS FAD-binding subunit: K788_0007319, K788_0001852, K788_0008233; xanthine dehydrogenase small subunit: K788_0003348, K788_0004948; xanthine dehydrogenase large subunit: K788_0003347, K788_0004949; xanthine dehydrogenase YagT iron-sulfur-binding subunit: K788_0007318, K788_0001851, K788_0008232.
7. Xanthine => Urate. Reaction R02103 (K788_0007320, K788_0001853, K788_0008234, K788_0007319, K788_0001852, K788_0008233, K788_0003348, K788_0004948, K788_0003347, K788_0004949, K788_0007318, K788_0001851, K788_0008232), as in step 1 of module M00546.

Guanine ribonucleotide biosynthesis, IMP => GDP,GTP (module M00050, complete in this genome)
1. IMP => Xanthosine 5'-phosphate. IMP + NAD+ + H2O <=> Xanthosine 5'-phosphate + NADH + H+ (R01130, EC 1.1.1.205). Catalysed by IMP dehydrogenase: K788_0003804.
2. Xanthosine 5'-phosphate => GMP. ATP + Xanthosine 5'-phosphate + Ammonia <=> AMP + Diphosphate + GMP (R01230, EC 6.3.5.2). Catalysed by GMP synthase (glutamine-hydrolysing): K788_0000603, K788_0003590, K788_0003807. Alternatively: ATP + Xanthosine 5'-phosphate + L-Glutamine + H2O <=> AMP + Diphosphate + GMP + L-Glutamate (R01231, EC 6.3.5.2). Catalysed by GMP synthase (glutamine-hydrolysing): K788_0000603, K788_0003590, K788_0003807.
3. GMP <=> GDP. ATP + GMP <=> ADP + GDP (R00332, EC 2.7.4.8). Catalysed by guanylate kinase: K788_0003292.
4. GDP <=> GTP. ATP + GDP <=> ADP + GTP (R00330, EC 2.7.4.6). Catalysed by nucleoside-diphosphate kinase: K788_0007517.

Adenine ribonucleotide biosynthesis, IMP => ADP,ATP (module M00049, complete in this genome)
1. IMP => N6-(1,2-Dicarboxyethyl)-AMP. GTP + IMP + L-Aspartate <=> GDP + Orthophosphate + N6-(1,2-Dicarboxyethyl)-AMP (R01135, EC 6.3.4.4). Catalysed by adenylosuccinate synthase: K788_0007532.
2. N6-(1,2-Dicarboxyethyl)-AMP => AMP. N6-(1,2-Dicarboxyethyl)-AMP <=> Fumarate + AMP (R01083, EC 4.3.2.2). Catalysed by adenylosuccinate lyase: K788_0004778.
3. AMP <=> ADP. ATP + AMP <=> 2 ADP (R00127, EC 2.7.4.3). Catalysed by adenylate kinase: K788_0005952.
4. ADP <=> ATP. ATP + NDP <=> ADP + Nucleoside triphosphate (R00331, EC 2.7.4.6). Catalysed by nucleoside-diphosphate kinase: K788_0007517.

Deoxyribonucleotide biosynthesis, ADP/GDP/CDP/UDP => dATP/dGTP/dCTP/dUTP (module M00053, complete in this genome)
1. ADP => dADP. dADP + Thioredoxin disulfide + H2O <=> Thioredoxin + ADP (R02017, EC 1.17.4.1). Catalysed by ribonucleoside-diphosphate reductase alpha chain: K788_0003121, K788_0006852; ribonucleoside-diphosphate reductase beta chain: K788_0006855.
2. dADP <=> dATP. ATP + dADP <=> ADP + dATP (R01137, EC 2.7.4.6). Catalysed by nucleoside-diphosphate kinase: K788_0007517.
3. New starting compound: GDP => dGDP. dGDP + Thioredoxin disulfide + H2O <=> GDP + Thioredoxin (R02019, EC 1.17.4.1). Catalysed by ribonucleoside-diphosphate reductase alpha chain: K788_0003121, K788_0006852; ribonucleoside-diphosphate reductase beta chain: K788_0006855.
4. dGDP <=> dGTP. ATP + dGDP <=> ADP + dGTP (R01857, EC 2.7.4.6). Catalysed by nucleoside-diphosphate kinase: K788_0007517.
5. New starting compound: CDP => dCDP. dCDP + Thioredoxin disulfide + H2O <=> Thioredoxin + CDP (R02024, EC 1.17.4.1). Catalysed by ribonucleoside-diphosphate reductase alpha chain: K788_0003121, K788_0006852; ribonucleoside-diphosphate reductase beta chain: K788_0006855.
6. dCDP => dCTP. ATP + dCDP <=> ADP + dCTP (R02326, EC 2.7.4.6). Catalysed by nucleoside-diphosphate kinase: K788_0007517.
7. New starting compound: UDP => dUDP. dUDP + Thioredoxin disulfide + H2O <=> Thioredoxin + UDP (R02018, EC 1.17.4.1). Catalysed by ribonucleoside-diphosphate reductase alpha chain: K788_0003121, K788_0006852; ribonucleoside-diphosphate reductase beta chain: K788_0006855.
8. dUDP => dUTP. ATP + dUDP <=> ADP + dUTP (R02331, EC 2.7.4.6). Catalysed by nucleoside-diphosphate kinase: K788_0007517.

Guanine ribonucleotide degradation, GMP => Urate (module M00959, complete in this genome)
1. GMP => Guanosine. GMP + H2O <=> Guanosine + Orthophosphate (R01227, EC 3.1.3.5). Catalysed by 5'-nucleotidase: K788_0008404; 5'/3'-nucleotidase: K788_0007957, K788_0006249.
2. Guanosine <=> Guanine. Guanosine + Orthophosphate <=> Guanine + alpha-D-Ribose 1-phosphate (R02147, EC 2.4.2.1). Catalysed by purine-nucleoside/S-methyl-5'-thioadenosine phosphorylase / adenosine deaminase: K788_0007968; purine/pyrimidine-nucleoside phosphorylase: K788_0001632.
3. Guanine => Xanthine. Guanine + H2O <=> Xanthine + Ammonia (R01676, EC 3.5.4.3). Catalysed by guanine deaminase: K788_0003344, K788_0002067.
4. Xanthine => Urate. Reaction R02103 (K788_0007320, K788_0001853, K788_0008234, K788_0007319, K788_0001852, K788_0008233, K788_0003348, K788_0004948, K788_0003347, K788_0004949, K788_0007318, K788_0001851, K788_0008232), as in step 1 of module M00546.

Further reactions
* D-Ribose 5-phosphate => 5-Phospho-alpha-D-ribose 1-diphosphate. ATP + D-Ribose 5-phosphate <=> AMP + 5-Phospho-alpha-D-ribose 1-diphosphate (R01049, EC 2.7.6.1). Catalysed by ribose-phosphate pyrophosphokinase: K788_0004022.
* 1-(5'-Phosphoribosyl)-5-amino-4-imidazolecarboxamide <=> 5-Amino-4-imidazolecarboxyamide. 1-(5'-Phosphoribosyl)-5-amino-4-imidazolecarboxamide + Diphosphate <=> 5-Amino-4-imidazolecarboxyamide + 5-Phospho-alpha-D-ribose 1-diphosphate (R04378, EC 2.4.2.7). Catalysed by adenine phosphoribosyltransferase: K788_0004003.
* AMP => Adenine. AMP + H2O <=> Adenine + D-Ribose 5-phosphate (R00182, EC 3.2.2.4). Catalysed by AMP nucleosidase: K788_0001014.
* Adenine => Hypoxanthine. Adenine + H2O <=> Hypoxanthine + Ammonia (R01244, EC 3.5.4.2). Catalysed by adenine deaminase: K788_0003345.
* Hypoxanthine => IMP. IMP + Diphosphate <=> Hypoxanthine + 5-Phospho-alpha-D-ribose 1-diphosphate (R01132, EC 2.4.2.8). Catalysed by hypoxanthine phosphoribosyltransferase: K788_0006846.
* dAMP <=> dADP. ATP + dAMP <=> ADP + dADP (R01547, EC 2.7.4.3). Catalysed by adenylate kinase: K788_0005952.
* dAMP <=> Deoxyadenosine. dAMP + H2O <=> Deoxyadenosine + Orthophosphate (R02088, EC 3.1.3.5). Catalysed by 5'-nucleotidase: K788_0008404; 5'/3'-nucleotidase: K788_0007957, K788_0006249.
* AMP <=> Adenine. AMP + Diphosphate <=> Adenine + 5-Phospho-alpha-D-ribose 1-diphosphate (R00190, EC 2.4.2.7). Catalysed by adenine phosphoribosyltransferase: K788_0004003.
* Inosine => Hypoxanthine. Inosine + H2O <=> Hypoxanthine + D-Ribose (R01770, EC 3.2.2.1). Catalysed by purine nucleosidase: K788_0001662.
* Adenosine <=> AMP. ATP + Adenosine <=> ADP + AMP (R00185, EC 2.7.1.20). Catalysed by adenosine kinase: K788_0006859.
* Adenosine => Adenine. Adenosine + H2O <=> Adenine + D-Ribose (R01245, EC 3.2.2.1). Catalysed by purine nucleosidase: K788_0001662.
* Adenosine <=> Adenine. Adenosine + Orthophosphate <=> Adenine + alpha-D-Ribose 1-phosphate (R01561, EC 2.4.2.1). Catalysed by purine-nucleoside/S-methyl-5'-thioadenosine phosphorylase / adenosine deaminase: K788_0007968; purine/pyrimidine-nucleoside phosphorylase: K788_0001632.
* Xanthine => Xanthosine 5'-phosphate. Xanthosine 5'-phosphate + Diphosphate <=> Xanthine + 5-Phospho-alpha-D-ribose 1-diphosphate (R02142, EC 2.4.2.8). Catalysed by hypoxanthine phosphoribosyltransferase: K788_0006846.
* Xanthosine 5'-phosphate => Xanthosine. Xanthosine 5'-phosphate + H2O <=> Xanthosine + Orthophosphate (R02719, EC 3.1.3.5). Catalysed by 5'-nucleotidase: K788_0008404; 5'/3'-nucleotidase: K788_0007957, K788_0006249.
* Xanthosine => Xanthine. Xanthosine + H2O <=> Xanthine + D-Ribose (R02143, EC 3.2.2.1). Catalysed by purine nucleosidase: K788_0001662.
* Xanthosine <=> Xanthine. Xanthosine + Orthophosphate <=> Xanthine + alpha-D-Ribose 1-phosphate (R02297, EC 2.4.2.1). Catalysed by purine/pyrimidine-nucleoside phosphorylase: K788_0001632.
* (S)-Allantoin <=> (R)(-)-Allantoin (R03925, EC 5.1.99.3). Catalysed by allantoin racemase: K788_0003829.
* (S)-Ureidoglycolate <=> Urea + Glyoxylate. (S)-Ureidoglycolate <=> Glyoxylate + Urea (R00776, EC 4.3.2.3). Catalysed by ureidoglycolate lyase: K788_0006899, K788_0003833; ureidoglycolate lyase: K788_0000901.
* Urea => HCO3- + Ammonia. Urea + 2 H2O <=> HCO3- + 2 Ammonia (R13420, EC 3.5.1.5). Catalysed by urease subunit alpha: K788_0008342; urease subunit beta: K788_0008343; urease subunit gamma: K788_0008344.
* ADP => P1,P4-Bis(5'-adenosyl)tetraphosphate. ADP + ATP <=> Orthophosphate + P1,P4-Bis(5'-adenosyl)tetraphosphate (R00126, EC 2.7.7.53). Catalysed by sulfate adenylyltransferase (ADP) / ATP adenylyltransferase: K788_0001673.
* P1,P4-Bis(5'-adenosyl)tetraphosphate => ADP. P1,P4-Bis(5'-adenosyl)tetraphosphate + H2O <=> 2 ADP (R00125, EC 3.6.1.41). Catalysed by bis(5'-nucleosyl)-tetraphosphatase (symmetrical): K788_0007819.
* ATP => 3',5'-Cyclic AMP. ATP <=> 3',5'-Cyclic AMP + Diphosphate (R00089, EC 4.6.1.1). Catalysed by adenylate cyclase: K788_0000140, K788_0005492.
* 3',5'-Cyclic AMP => AMP. 3',5'-Cyclic AMP + H2O <=> AMP (R00191, EC 3.1.4.53). Catalysed by 3',5'-cyclic-AMP phosphodiesterase: K788_0006503.
* Guanosine => Guanine. Guanosine + H2O <=> Guanine + D-Ribose (R01677, EC 3.2.2.1). Catalysed by purine nucleosidase: K788_0001662.
* Guanine => GMP. GMP + Diphosphate <=> Guanine + 5-Phospho-alpha-D-ribose 1-diphosphate (R01229, EC 2.4.2.8). Catalysed by hypoxanthine phosphoribosyltransferase: K788_0006846.
* dGTP => dGMP. dGTP + H2O <=> dGMP + Diphosphate (R01855, EC 3.6.1.-). Catalysed by XTP/dITP diphosphohydrolase: K788_0003288.
* dGMP <=> Deoxyguanosine. dGMP + H2O <=> Deoxyguanosine + Orthophosphate (R01968, EC 3.1.3.5). Catalysed by 5'-nucleotidase: K788_0008404; 5'/3'-nucleotidase: K788_0007957, K788_0006249.
* dGMP <=> dGDP. ATP + dGMP <=> ADP + dGDP (R02090, EC 2.7.4.8). Catalysed by guanylate kinase: K788_0003292.
* N6-Succino-2-amino-2'-deoxyadenylate => dZMP. N6-Succino-2-amino-2'-deoxyadenylate <=> dZMP + Fumarate (R12851, EC 4.3.2.2). Catalysed by adenylosuccinate lyase: K788_0004778.
* dZMP => dZDP. dZMP + ATP <=> dZDP + ADP (R12852, EC 2.7.4.8). Catalysed by guanylate kinase: K788_0003292.
* dZDP => dZTP. dZDP + ATP <=> dZTP + ADP (R12853, EC 2.7.4.6). Catalysed by nucleoside-diphosphate kinase: K788_0007517.
* dGTP => Deoxyguanosine. dGTP + H2O <=> Deoxyguanosine + Triphosphate (R01856, EC 3.1.5.1). Catalysed by dGTPase: K788_0007767.
* GTP => Guanosine 3'-diphosphate 5'-triphosphate. ATP + GTP <=> AMP + Guanosine 3'-diphosphate 5'-triphosphate (R00429, EC 2.7.6.5). Catalysed by GTP pyrophosphokinase: K788_0006437; GTP diphosphokinase / guanosine-3',5'-bis(diphosphate) 3'-diphosphatase: K788_0003294.
* Guanosine 3'-diphosphate 5'-triphosphate <=> Guanosine 3',5'-bis(diphosphate). Guanosine 3'-diphosphate 5'-triphosphate + H2O <=> Guanosine 3',5'-bis(diphosphate) + Orthophosphate (R03409, EC 3.6.1.11, 3.6.1.40). Catalysed by exopolyphosphatase / guanosine-5'-triphosphate,3'-diphosphate pyrophosphatase: K788_0005607.
* Guanosine 3',5'-bis(diphosphate) <=> GDP. Guanosine 3',5'-bis(diphosphate) + H2O <=> GDP + Diphosphate (R00336, EC 3.1.7.2). Catalysed by GTP diphosphokinase / guanosine-3',5'-bis(diphosphate) 3'-diphosphatase: K788_0003294.
* GTP => 3',5'-Cyclic GMP. GTP <=> 3',5'-Cyclic GMP + Diphosphate (R00434, EC 4.6.1.1). Catalysed by adenylate cyclase: K788_0000140, K788_0005492.
* IDP <=> ITP. ATP + IDP <=> ADP + ITP (R00722, EC 2.7.4.6). Catalysed by nucleoside-diphosphate kinase: K788_0007517.
* ITP => IMP. ITP + H2O <=> IMP + Diphosphate (R00720, EC 3.6.1.66). Catalysed by XTP/dITP diphosphohydrolase: K788_0003288.
* ADP-ribose => D-Ribose 5-phosphate. ADP-ribose + H2O <=> AMP + D-Ribose 5-phosphate (R01054, EC 3.6.1.13, 3.6.1.-). Catalysed by ADP-ribose diphosphatase: K788_0008196.
* alpha-D-Ribose 1-phosphate <=> D-Ribose 5-phosphate (R01057, EC 5.4.2.2). Catalysed by phosphomannomutase / phosphoglucomutase: K788_0007857.
* XTP => Xanthosine 5'-phosphate. XTP + H2O <=> Xanthosine 5'-phosphate + Diphosphate (R02720, EC 3.6.1.66). Catalysed by XTP/dITP diphosphohydrolase: K788_0003288.
* dIDP <=> dITP. ATP + dIDP <=> ADP + dITP (R03530, EC 2.7.4.6). Catalysed by nucleoside-diphosphate kinase: K788_0007517.
* dITP => 2'-Deoxyinosine 5'-phosphate. dITP + H2O <=> 2'-Deoxyinosine 5'-phosphate + Diphosphate (R03531, EC 3.6.1.66). Catalysed by XTP/dITP diphosphohydrolase: K788_0003288.
* 3'-AMP => Adenosine. 3'-AMP + H2O <=> Adenosine + Orthophosphate (R01562, EC 3.1.3.6). Catalysed by 5'/3'-nucleotidase: K788_0007957, K788_0006249.
* Guanosine 3'-phosphate => Guanosine. Guanosine 3'-phosphate + H2O <=> Guanosine + Orthophosphate (R02148, EC 3.1.3.6). Catalysed by 5'/3'-nucleotidase: K788_0007957, K788_0006249.
* Sulfate => Adenylyl sulfate. ATP + Sulfate <=> Diphosphate + Adenylyl sulfate (R00529, EC 2.7.7.4). Catalysed by sulfate adenylyltransferase subunit 1: K788_0008372; sulfate adenylyltransferase subunit 2: K788_0008371.
* Adenylyl sulfate => 3'-Phosphoadenylyl sulfate. ATP + Adenylyl sulfate <=> ADP + 3'-Phosphoadenylyl sulfate (R00509, EC 2.7.1.25). Catalysed by adenylylsulfate kinase: K788_0007807.
* Adenylyl sulfate => P1,P4-Bis(5'-adenosyl)tetraphosphate. Adenylyl sulfate + ATP <=> Sulfate + P1,P4-Bis(5'-adenosyl)tetraphosphate (R01618, EC 2.7.7.53). Catalysed by sulfate adenylyltransferase (ADP) / ATP adenylyltransferase: K788_0001673.

Modules complete in this genome
* De novo purine biosynthesis, PRPP + glutamine => IMP (M00048)
* Adenine ribonucleotide biosynthesis, IMP => ADP,ATP (M00049)
* Guanine ribonucleotide biosynthesis, IMP => GDP,GTP (M00050)
* Deoxyribonucleotide biosynthesis, ADP/GDP/CDP/UDP => dATP/dGTP/dCTP/dUTP (M00053)
* PRPP biosynthesis, ribose-5P => PRPP (M00005)
* Purine degradation, xanthine => urea (M00546)
* Guanine ribonucleotide degradation, GMP => Urate (M00959)
* Adenine ribonucleotide degradation, AMP => Urate (M00958)
